Pyruvate metabolism in Chlorobium phaeovibrioides DSM 265
Subsystem of EMBL GEMs Chlorobium phaeovibrioides DSM 265, a genome-scale metabolic model of Chlorobium phaeovibrioides DSM 265. It holds 5 reactions and 5 genes.
The model file names no subsystems; reactions are grouped by the subsystem or pathway that their identifiers have in BiGG, VMH, KEGG or MetaCyc, so a group may be only a fragment of its pathway.

1. Acetyl-CoA synthetase, EC 6.2.1.1
   Acetate + ATP + CoA → Acetyl-CoA + AMP + Diphosphate  (cytosol)
   Genes: WP_041469876.1

2. Alcohol dehydrogenase (ethanol), EC 1.1.1.71
   Ethanol + NAD+ ⇌ Acetaldehyde + H+ + NADH  (cytosol)
   Genes: WP_011890165.1

3. D-lactate dehydrogenase, EC 1.1.1.28
   D-Lactate + NAD+ ⇌ H+ + NADH + Pyruvate  (cytosol)

4. Pyruvate synthase
   CoA + 2 Flavodoxin semi oxidized + Pyruvate → Acetyl-CoA + CO2 + 2 Flavodoxin reduced + H+  (cytosol)
   Genes: WP_011890641.1

5. Oxaloacetate decarboxylase, EC 4.1.1.3
   H+ + Oxaloacetate → CO2 + Pyruvate  (cytosol)
   Genes: WP_011890256.1 or (WP_011890256.1 and WP_011890486.1)

Genes: WP_041469876.1, WP_011890165.1, WP_011890256.1, WP_011890486.1, WP_011890641.1